Clusters of the STRING functional association network
Organism: Brachypodium distachyon

Mixed, incl. Zinc-ribbon, and RING-H2 finger protein ATL1/ATL16-like: A0A0Q3H2X7, A0A0Q3H833, LOC100843833, A0A2K2CWR4, LOC100822124, I1H0N6_BRADI, I1H5F8_BRADI, I1H708_BRADI, I1HJV9_BRADI, I1HMZ5_BRADI, I1HSJ8_BRADI, I1ICQ1_BRADI
Mixed, incl. Domain of unknown function DUF1117, and Negative regulation of gibberellic acid mediated signaling pathway: LOC100843833, A0A2K2CWR4, I1H0N6_BRADI, I1H5F8_BRADI, I1HJV9_BRADI, I1HMZ5_BRADI
Mostly uncharacterized, incl. ATF6 (ATF6-alpha) activates chaperones, and Signaling by ALK: LOC100838132, A0A0Q3GED4, A0A0Q3H1U4, LOC100845921, LOC100837487, LOC100839401, A0A0Q3K5Q7, LOC100832617, A0A2K2CP32, LOC100823506, LOC100826868, A0A2K2CW66, A0A2K2DE27, A0A2K2DFX4, A0A2K2DPH6, A0A2K2DT85, I1GQL3_BRADI, I1GSY7_BRADI, I1H0R2_BRADI, I1I2T3_BRADI, I1IC20_BRADI, I1IM18_BRADI, I1IVT7_BRADI, I1IW68_BRADI, I1J0W9_BRADI, I1J129_BRADI, I1J1X6_BRADI
Mixed, incl. ATF6 (ATF6-alpha) activates chaperones, and Signaling by ALK: LOC100838132, A0A0Q3GED4, A0A0Q3H1U4, LOC100845921, LOC100837487, LOC100839401, LOC100832617, A0A2K2CP32, LOC100823506, LOC100826868, A0A2K2DE27, A0A2K2DPH6, A0A2K2DT85, I1GQL3_BRADI, I1GSY7_BRADI, I1H0R2_BRADI, I1I2T3_BRADI, I1IM18_BRADI, I1IVT7_BRADI, I1IW68_BRADI, I1J129_BRADI, I1J1X6_BRADI
Mixed, incl. Signaling by ALK, and ATF6 (ATF6-alpha) activates chaperones: A0A0Q3H1U4, LOC100839401, LOC100832617, A0A2K2CP32, LOC100826868, A0A2K2DE27, I1GQL3_BRADI, I1H0R2_BRADI, I1IM18_BRADI, I1IVT7_BRADI, I1IW68_BRADI
ATF6 (ATF6-alpha) activates chaperones, and Unfolded Protein Response (UPR): LOC100839401, A0A2K2DE27, I1H0R2_BRADI, I1IM18_BRADI, I1IW68_BRADI
Mixed, incl. Zinc finger, DNL-type, and Response to symbiotic fungus: LOC100838132, LOC100837487, A0A2K2DPH6, I1GSY7_BRADI, I1J1X6_BRADI
Mixed, incl. Nucleolus organizer region, and SDE2-like, C-terminal domain: LOC100837627, I1GUH4_BRADI, I1H053_BRADI, I1H536_BRADI, I1HD80_BRADI, I1HQF0_BRADI, I1HX96_BRADI, I1I0N2_BRADI, I1I7V2_BRADI, I1IEA6_BRADI, I1IQQ3_BRADI, I1IS85_BRADI
Mixed, incl. E3 ubiquitin-protein ligase MBR1/2-like, and RING-H2 finger protein ATL1/ATL16-like: A0A0Q3E7H9, A0A0Q3G500, LOC100843137, LOC100824333, A0A0Q3I2A2, LOC100825366, LOC100835080, LOC100845910, LOC100841022, I1GY94_BRADI, I1GZR5_BRADI, I1H8T1_BRADI, I1HA50_BRADI, I1HD84_BRADI, I1HGE2_BRADI, I1HJS3_BRADI, I1HLH0_BRADI, I1HM41_BRADI, I1HZ85_BRADI, I1HZ89_BRADI, I1I4W9_BRADI, I1I5X9_BRADI, I1I8Z2_BRADI, I1IAL6_BRADI, I1IAS4_BRADI, I1ICS6_BRADI, I1IGA9_BRADI, I1IRM7_BRADI, I1ISK3_BRADI, I1IVK4_BRADI, I1IYA8_BRADI, I1J160_BRADI, I1J1Z3_BRADI
Mixed, incl. RING-H2 finger protein ATL1/ATL16-like, and E3 ubiquitin-protein ligase MBR1/2-like: A0A0Q3E7H9, A0A0Q3G500, LOC100824333, A0A0Q3I2A2, LOC100825366, LOC100835080, LOC100845910, I1GY94_BRADI, I1GZR5_BRADI, I1H8T1_BRADI, I1HA50_BRADI, I1HD84_BRADI, I1HGE2_BRADI, I1HJS3_BRADI, I1HM41_BRADI, I1HZ85_BRADI, I1HZ89_BRADI, I1I4W9_BRADI, I1I5X9_BRADI, I1IAL6_BRADI, I1IAS4_BRADI, I1ICS6_BRADI, I1ISK3_BRADI, I1IVK4_BRADI, I1IYA8_BRADI, I1J160_BRADI, I1J1Z3_BRADI
Mixed, incl. Bromodomain, conserved site, and RING-H2 finger protein ATL1/ATL16-like: A0A0Q3E7H9, A0A0Q3G500, LOC100824333, A0A0Q3I2A2, LOC100825366, LOC100835080, I1GZR5_BRADI, I1H8T1_BRADI, I1HA50_BRADI, I1HGE2_BRADI, I1HM41_BRADI, I1I4W9_BRADI, I1I5X9_BRADI, I1IAL6_BRADI, I1IAS4_BRADI, I1ISK3_BRADI, I1IVK4_BRADI, I1IYA8_BRADI, I1J160_BRADI, I1J1Z3_BRADI
Mixed, incl. Bromodomain, conserved site, and RING-H2 finger protein ATL1/ATL16-like: A0A0Q3E7H9, LOC100824333, LOC100825366, I1GZR5_BRADI, I1H8T1_BRADI, I1HA50_BRADI, I1HGE2_BRADI, I1IAS4_BRADI, I1ISK3_BRADI, I1IVK4_BRADI, I1IYA8_BRADI, I1J160_BRADI
Mixed, incl. Bromodomain, conserved site, and E3 ubiquitin-protein ligase MBR1/2-like: LOC100825366, I1HA50_BRADI, I1IAS4_BRADI, I1IVK4_BRADI, I1IYA8_BRADI
Mixed, incl. Nucleolus organizer region, and SDE2-like, C-terminal domain: I1GUH4_BRADI, I1HQF0_BRADI, I1I0N2_BRADI, I1IEA6_BRADI, I1IQQ3_BRADI
Mixed, incl. Regulation of body fluid levels, and NET domain: A0A0Q3G500, LOC100835080, I1HM41_BRADI, I1I5X9_BRADI, I1J1Z3_BRADI
E3 ubiquitin-protein ligase RING1-like, and E3 ubiquitin-protein ligase MBR1/2-like: LOC100845910, I1GY94_BRADI, I1HD84_BRADI, I1HJS3_BRADI, I1HZ85_BRADI
Exportin 4/7-like, and Sucrose transport: LOC100843137, LOC100841022, I1HLH0_BRADI, I1I8Z2_BRADI, I1IRM7_BRADI
Mixed, incl. Xenobiotic export from cell, and Peptidase S8, subtilisin, His-active site: LOC100825839, A0A0Q3HLK8, A0A0Q3P7D3, A0A2K2DLQ4, C3SA60_BRADI, I1H546_BRADI, I1HJR1_BRADI, I1HU43_BRADI, I1ICE2_BRADI, I1IE32_BRADI, I1IQP6_BRADI, I1J0H7_BRADI
Peptidase S8, subtilisin, His-active site, and Xenobiotic export from cell: A0A0Q3P7D3, A0A2K2DLQ4, C3SA60_BRADI, I1HU43_BRADI, I1ICE2_BRADI
Mixed, incl. Protein SPIRAL1-like, and O-linked glycosylation of mucins: LOC100846200, A0A2K2DNI1, I1GSK5_BRADI, I1HHU9_BRADI, I1IS47_BRADI
Mixed, incl. Zinc finger in transposases and transcription factors, and Serpin family: A0A0Q3EP95, A0A0Q3ERF8, LOC100839099, A0A0Q3F810, A0A0Q3H1T5, LOC100832304, A0A0Q3HBG9, LOC100833935, A0A0Q3IC06, A0A0Q3IJS5, A0A0Q3ISQ7, A0A0Q3J9L4, A0A0Q3JGA7, A0A0Q3KRS8, A0A0Q3KU62, A0A0Q3KV69, A0A0Q3L9J8, A0A0Q3S6P7, A0A2K2CFT1, A0A2K2CGP8, A0A2K2CHD5, A0A2K2CHJ8, A0A2K2CHK9, A0A2K2CHS6, A0A2K2CIR2, A0A2K2CMD2, LOC112272327, A0A2K2CU73, LOC100838484, A0A2K2CYP1, LOC100844905, A0A2K2D3K0, A0A2K2D7F0, A0A2K2D7G0, A0A2K2DCG7, A0A2K2DE26, A0A2K2DLA1, A0A2K2DQ48, I1GLB8_BRADI, I1GQU2_BRADI, I1GZE3_BRADI, I1H7V3_BRADI, I1H9I8_BRADI, I1HGM8_BRADI, I1HHK1_BRADI, I1HJZ6_BRADI, I1HWG4_BRADI, I1I6D1_BRADI, I1ICU6_BRADI, I1IFF3_BRADI, I1IG10_BRADI, I1IKV7_BRADI, I1IPL3_BRADI, I1IZ50_BRADI, I1IZA4_BRADI
Mixed, incl. Zinc finger in transposases and transcription factors, and Peptidase M10A: A0A0Q3ERF8, LOC100839099, A0A0Q3F810, A0A0Q3H1T5, A0A0Q3HBG9, LOC100833935, A0A0Q3IC06, A0A0Q3IJS5, A0A0Q3J9L4, A0A0Q3JGA7, A0A0Q3KV69, A0A0Q3L9J8, A0A0Q3S6P7, A0A2K2CFT1, A0A2K2CGP8, A0A2K2CHD5, A0A2K2CHJ8, A0A2K2CHS6, A0A2K2CIR2, A0A2K2CMD2, LOC112272327, A0A2K2CU73, LOC100838484, A0A2K2CYP1, LOC100844905, A0A2K2D3K0, A0A2K2D7F0, A0A2K2D7G0, A0A2K2DCG7, A0A2K2DE26, A0A2K2DLA1, A0A2K2DQ48, I1GLB8_BRADI, I1GQU2_BRADI, I1GZE3_BRADI, I1H7V3_BRADI, I1H9I8_BRADI, I1HGM8_BRADI, I1HHK1_BRADI, I1HJZ6_BRADI, I1HWG4_BRADI, I1I6D1_BRADI, I1ICU6_BRADI, I1IFF3_BRADI, I1IG10_BRADI, I1IPL3_BRADI, I1IZ50_BRADI, I1IZA4_BRADI
Mixed, incl. Zinc finger in transposases and transcription factors, and Globin: A0A0Q3ERF8, LOC100833935, A0A0Q3IC06, A0A0Q3IJS5, A0A0Q3JGA7, A0A0Q3KV69, A0A0Q3S6P7, A0A2K2CFT1, A0A2K2CHD5, A0A2K2CHJ8, A0A2K2CIR2, A0A2K2CMD2, A0A2K2CU73, A0A2K2CYP1, A0A2K2D7F0, A0A2K2D7G0, A0A2K2DCG7, A0A2K2DE26, A0A2K2DLA1, A0A2K2DQ48, I1GLB8_BRADI, I1GQU2_BRADI, I1H7V3_BRADI, I1HGM8_BRADI, I1HHK1_BRADI, I1HJZ6_BRADI, I1I6D1_BRADI, I1ICU6_BRADI, I1IG10_BRADI, I1IZ50_BRADI
Zinc finger in transposases and transcription factors, and Domain of unknown function (DUF4371): A0A0Q3ERF8, A0A0Q3IC06, A0A0Q3IJS5, A0A0Q3JGA7, A0A0Q3KV69, A0A0Q3S6P7, A0A2K2CFT1, A0A2K2CHD5, A0A2K2CHJ8, A0A2K2CIR2, A0A2K2CMD2, A0A2K2CU73, A0A2K2CYP1, A0A2K2D7G0, A0A2K2DCG7, A0A2K2DE26, A0A2K2DLA1, A0A2K2DQ48, I1GLB8_BRADI, I1GQU2_BRADI, I1HGM8_BRADI, I1HHK1_BRADI, I1I6D1_BRADI, I1ICU6_BRADI, I1IZ50_BRADI
Mixed, incl. Domain of unknown function DUF4371, and Globin: A0A0Q3IJS5, A0A0Q3JGA7, A0A2K2CHD5, A0A2K2CHJ8, A0A2K2CIR2, A0A2K2CMD2, A0A2K2DE26, I1GLB8_BRADI, I1GQU2_BRADI, I1HHK1_BRADI, I1I6D1_BRADI, I1ICU6_BRADI, I1IZ50_BRADI
Survival motor neuron, Tudor domain, and Domain of unknown function DUF4371: A0A0Q3JGA7, A0A2K2CIR2, I1GLB8_BRADI, I1I6D1_BRADI, I1ICU6_BRADI
Zinc finger, TTF-type, and Domain of unknown function (DUF4371): A0A0Q3ERF8, A0A0Q3IC06, A0A0Q3KV69, A0A0Q3S6P7, A0A2K2CFT1, A0A2K2CU73, A0A2K2CYP1, A0A2K2D7G0, A0A2K2DCG7, A0A2K2DLA1, A0A2K2DQ48, I1HGM8_BRADI
Zinc finger, TTF-type, and Symplast: A0A0Q3IC06, A0A0Q3KV69, A0A2K2CFT1, A0A2K2D7G0, A0A2K2DQ48
Zinc finger, TTF-type: A0A0Q3ERF8, A0A2K2CU73, A0A2K2CYP1, A0A2K2DLA1, I1HGM8_BRADI
Mixed, incl. Globin, and Calmodulin binding protein PICBP-like: LOC100833935, A0A2K2D7F0, I1H7V3_BRADI, I1HJZ6_BRADI, I1IG10_BRADI
Mixed, incl. Peptidase M10A, and Zn_pept: LOC100839099, A0A0Q3F810, A0A0Q3H1T5, A0A0Q3HBG9, A0A0Q3J9L4, A0A0Q3L9J8, A0A2K2CGP8, A0A2K2CHS6, LOC112272327, LOC100838484, LOC100844905, A0A2K2D3K0, I1GZE3_BRADI, I1H9I8_BRADI, I1HWG4_BRADI, I1IFF3_BRADI, I1IPL3_BRADI, I1IZA4_BRADI
Mixed, incl. Zn_pept, and Peptidase M10A: LOC100839099, A0A0Q3F810, A0A0Q3H1T5, A0A0Q3HBG9, A0A0Q3J9L4, A0A2K2CHS6, LOC100838484, LOC100844905, A0A2K2D3K0, I1H9I8_BRADI, I1HWG4_BRADI, I1IFF3_BRADI, I1IPL3_BRADI
Mixed, incl. Zn_pept, and Plant mobile domain: A0A0Q3F810, A0A0Q3HBG9, A0A0Q3J9L4, A0A2K2CHS6, LOC100838484, I1HWG4_BRADI, I1IFF3_BRADI, I1IPL3_BRADI
Peptidase M10A, and HAT, C-terminal dimerisation domain: LOC100839099, A0A0Q3H1T5, LOC100844905, A0A2K2D3K0, I1H9I8_BRADI
Serpin (serine protease inhibitor), and Serpin superfamily, domain 2: A0A0Q3EP95, LOC100832304, A0A0Q3ISQ7, A0A0Q3KRS8, A0A0Q3KU62, A0A2K2CHK9, I1IKV7_BRADI
SERine  Proteinase INhibitors: LOC100846207, A0A0Q3GLQ6, A0A0Q3H3V2, A0A0Q3H730, A0A0Q3L902, A0A2K2CMV3, A0A2K2CMW5, LOC100821535, A0A2K2CPV4, I1GLL2_BRADI, I1GQ15_BRADI, I1GQB6_BRADI, I1H7M3_BRADI, I1IKW4_BRADI, I1IMQ2_BRADI, I1IMQ3_BRADI
SERine  Proteinase INhibitors: LOC100846207, A0A0Q3GLQ6, A0A0Q3H730, A0A0Q3L902, A0A2K2CMV3, LOC100821535, I1GLL2_BRADI, I1GQ15_BRADI, I1GQB6_BRADI, I1IKW4_BRADI, I1IMQ2_BRADI
SERine  Proteinase INhibitors: A0A0Q3GLQ6, A0A0Q3H730, I1GQ15_BRADI, I1IKW4_BRADI, I1IMQ2_BRADI
Serpin superfamily, domain 2: A0A0Q3H3V2, A0A2K2CMW5, A0A2K2CPV4, I1H7M3_BRADI, I1IMQ3_BRADI
Spp2/MOS2, G-patch domain, and Armadillo repeat-containing protein 7: LOC100843324, A0A2K2D100, I1H0T1_BRADI, I1H519_BRADI, I1HJV7_BRADI
